Lipoic acid metabolism - Mycobacterium saskatchewanense
KEGG pathway msak00785
Organism: Mycobacterium saskatchewanense (Prokaryotes > Bacteria > Actinomycetota > Mycobacterium)
Projected from a reference pathway through KEGG orthologs, so not all of it need apply to this organism.
Class: Metabolism > Metabolism of cofactors and vitamins

[Pyruvate oxidation, pyruvate => acetyl-CoA (module M00307, complete in this genome)]
1) Pyruvate + Thiamin diphosphate => 2-(alpha-Hydroxyethyl)thiamine diphosphate. Pyruvate + Thiamin diphosphate <=> 2-(alpha-Hydroxyethyl)thiamine diphosphate + CO2 (R00014, EC 1.2.4.1). Catalysed by pyruvate dehydrogenase E1 component subunit alpha: pdhA (MSAS_49770); pyruvate dehydrogenase E1 component subunit beta: MSAS_49760; pyruvate dehydrogenase E1 component: aceE (MSAS_12150), MSAS_17160, MSAS_43510.
2) 2-(alpha-Hydroxyethyl)thiamine diphosphate + Enzyme N6-(lipoyl)lysine <=> [Dihydrolipoyllysine-residue acetyltransferase] S-acetyldihydrolipoyllysine + Thiamin diphosphate (R03270, EC 1.2.4.1). Catalysed by pyruvate dehydrogenase E1 component subunit alpha: pdhA; pyruvate dehydrogenase E1 component subunit beta: MSAS_49760; pyruvate dehydrogenase E1 component: aceE, MSAS_17160, MSAS_43510.
3) [Dihydrolipoyllysine-residue acetyltransferase] S-acetyldihydrolipoyllysine => Acetyl-CoA + Enzyme N6-(dihydrolipoyl)lysine. Acetyl-CoA + Enzyme N6-(dihydrolipoyl)lysine <=> CoA + [Dihydrolipoyllysine-residue acetyltransferase] S-acetyldihydrolipoyllysine (R02569, EC 2.3.1.12). Catalysed by pyruvate dehydrogenase E2 component (dihydrolipoyllysine-residue acetyltransferase): MSAS_49750, sucB (MSAS_11670).
* Alternative to steps 1-3: Pyruvate => Acetyl-CoA. Pyruvate + CoA + NAD+ <=> Acetyl-CoA + CO2 + NADH + H+ (R00209, EC 1.2.1.104). Catalysed by pyruvate dehydrogenase E1 component subunit alpha: pdhA; pyruvate dehydrogenase E1 component subunit beta: MSAS_49760; pyruvate dehydrogenase E1 component: aceE, MSAS_17160, MSAS_43510; dihydrolipoyl dehydrogenase: lpdC (MSAS_41860); pyruvate dehydrogenase E2 component (dihydrolipoyllysine-residue acetyltransferase): MSAS_49750, sucB.
4) Enzyme N6-(dihydrolipoyl)lysine <=> Enzyme N6-(lipoyl)lysine. Enzyme N6-(dihydrolipoyl)lysine + NAD+ <=> Enzyme N6-(lipoyl)lysine + NADH + H+ (R07618, EC 1.8.1.4). Catalysed by dihydrolipoyl dehydrogenase: lpdC.

[Lipoic acid biosynthesis, plants and bacteria, octanoyl-ACP => dihydrolipoyl-E2/H (module M00881, complete in this genome)]
1) Octanoyl-[acp] => [Lipoyl-carrier protein E2]-N6-octanoyl-L-lysine. Octanoyl-[acp] + Lipoyl-carrier protein E2 <=> [Lipoyl-carrier protein E2]-N6-octanoyl-L-lysine + Acyl-carrier protein (R12427, EC 2.3.1.181). Catalysed by lipoyl(octanoyl) transferase: lipB (MSAS_11690).
2) [Lipoyl-carrier protein E2]-N6-octanoyl-L-lysine => Enzyme N6-(dihydrolipoyl)lysine. [Lipoyl-carrier protein E2]-N6-octanoyl-L-lysine + [Fe-S] cluster scaffold protein carrying a [4Fe-4S]2+ cluster + 2 S-Adenosyl-L-methionine + 2 Reduced [2Fe-2S] ferredoxin + 8 H+ <=> Enzyme N6-(dihydrolipoyl)lysine + [Fe-S] cluster scaffold protein + 2 Hydrogen sulfide + 4 Fe2+ + 2 L-Methionine + 2 5'-Deoxyadenosine + 2 Oxidized [2Fe-2S] ferredoxin (R12423, EC 2.8.1.8). Catalysed by lipoyl synthase: lipA (MSAS_11700).
3) From the substrate of step 1: Octanoyl-[acp] => [Glycine cleavage system H]-N6-octanoyl-L-lysine. Octanoyl-[acp] + Glycine cleavage system H <=> [Glycine cleavage system H]-N6-octanoyl-L-lysine + Acyl-carrier protein (R12428, EC 2.3.1.181). Catalysed by lipoyl(octanoyl) transferase: lipB.
4) [Glycine cleavage system H]-N6-octanoyl-L-lysine => Dihydrolipoylprotein. [Glycine cleavage system H]-N6-octanoyl-L-lysine + [Fe-S] cluster scaffold protein carrying a [4Fe-4S]2+ cluster + 2 S-Adenosyl-L-methionine + 2 Reduced [2Fe-2S] ferredoxin + 8 H+ <=> Dihydrolipoylprotein + [Fe-S] cluster scaffold protein + 2 Hydrogen sulfide + 4 Fe2+ + 2 L-Methionine + 2 5'-Deoxyadenosine + 2 Oxidized [2Fe-2S] ferredoxin (R12424, EC 2.8.1.8). Catalysed by lipoyl synthase: lipA.

[Glycine cleavage system (module M00621, complete in this genome)]
1) Glycine + Lipoylprotein <=> [Protein]-S8-aminomethyldihydrolipoyllysine + CO2 (R03425, EC 1.4.4.2). Catalysed by glycine cleavage system P protein (glycine dehydrogenase): gcvP (MSAS_07080).
2) [Protein]-S8-aminomethyldihydrolipoyllysine + Tetrahydrofolate <=> Dihydrolipoylprotein + 5,10-Methylenetetrahydrofolate + Ammonia (R04125, EC 2.1.2.10). Catalysed by glycine cleavage system T protein (aminomethyltransferase): gcvT (MSAS_11600).
3) Dihydrolipoylprotein <=> Lipoylprotein. Dihydrolipoylprotein + NAD+ <=> Lipoylprotein + NADH + H+ (R03815, EC 1.8.1.4). Catalysed by dihydrolipoyl dehydrogenase: lpdC.
4) From the substrate of step 2: Glycine + Tetrahydrofolate => Ammonia + 5,10-Methylenetetrahydrofolate. Glycine + Tetrahydrofolate + NAD+ <=> 5,10-Methylenetetrahydrofolate + Ammonia + CO2 + NADH + H+ (R01221, EC 1.4.1.27). Catalysed by glycine cleavage system P protein (glycine dehydrogenase): gcvP; dihydrolipoyl dehydrogenase: lpdC; glycine cleavage system T protein (aminomethyltransferase): gcvT; glycine cleavage system H protein: gcvH (MSAS_07020).

[Further reactions]
* 2-Oxoglutarate + Thiamin diphosphate => 3-Carboxy-1-hydroxypropyl-ThPP. 2-Oxoglutarate + Thiamin diphosphate <=> 3-Carboxy-1-hydroxypropyl-ThPP + CO2 (R00621, EC 1.2.4.2). Catalysed by multifunctional 2-oxoglutarate metabolism enzyme: kgd (MSAS_20450).
* 3-Carboxy-1-hydroxypropyl-ThPP + Enzyme N6-(lipoyl)lysine <=> [Dihydrolipoyllysine-residue succinyltransferase] S-succinyldihydrolipoyllysine + Thiamin diphosphate (R03316, EC 1.2.4.2). Catalysed by multifunctional 2-oxoglutarate metabolism enzyme: kgd.
* [Dihydrolipoyllysine-residue succinyltransferase] S-glutaryldihydrolipoyllysine => Enzyme N6-(dihydrolipoyl)lysine + Glutaryl-CoA. Glutaryl-CoA + Enzyme N6-(dihydrolipoyl)lysine <=> CoA + [Dihydrolipoyllysine-residue succinyltransferase] S-glutaryldihydrolipoyllysine (R02571, EC 2.3.1.61). Catalysed by 2-oxoglutarate dehydrogenase E2 component (dihydrolipoamide succinyltransferase): MSAS_43410.
* [Dihydrolipoyllysine-residue succinyltransferase] S-succinyldihydrolipoyllysine => Succinyl-CoA + Enzyme N6-(dihydrolipoyl)lysine. Succinyl-CoA + Enzyme N6-(dihydrolipoyl)lysine <=> CoA + [Dihydrolipoyllysine-residue succinyltransferase] S-succinyldihydrolipoyllysine (R02570, EC 2.3.1.61). Catalysed by 2-oxoglutarate dehydrogenase E2 component (dihydrolipoamide succinyltransferase): MSAS_43410; multifunctional 2-oxoglutarate metabolism enzyme: kgd.

[Modules complete in this genome]
* Glycine cleavage system (M00621)
* Pyruvate oxidation, pyruvate => acetyl-CoA (M00307)
* Lipoic acid biosynthesis, plants and bacteria, octanoyl-ACP => dihydrolipoyl-E2/H (M00881)
